Organism: Pseudotamlana haliotis. Proteins placed by automatic annotation (unreviewed entries).

Sub-pathway: formate from pyruvate
Step 1 of 1: formate C-acetyltransferase (EC 2.3.1.54). Genes: pflB (F6U93_03640, A0A6N6MF20)
  formate + acetyl-CoA = pyruvate + CoA [RHEA:11844]

Pathway: pyruvate fermentation (fermentation) in Pseudotamlana haliotis.
